Organism: Populus trichocarpa
Source: MapMan bin assignment (PLAZA 5.0)

Activity (20):
- LOC127905286 (PAMP-induced secreted peptide 2-like)
- LOC18094141 (pentatricopeptide repeat-containing protein At3g22470, mitochondrial)
- LOC18096247 (receptor-like protein kinase 7)
- LOC7457563 (uncharacterized LOC7457563)
- LOC7465046 (precursor of CEP16)
- LOC7469669 (receptor-like protein kinase 7)
- Potri.001G299900
- Potri.002G122200
- Potri.002G122400
- Potri.004G061300
- Potri.005G143100
- Potri.007G049400
- Potri.007G049500
- Potri.009G095600
- Potri.011G070500
- Potri.011G108101
- Potri.014G022000
- Potri.014G022300
- Potri.016G015600
- Potri.016G099600

Activity (42):
LOC112324912, LOC127905639, LOC18104519, LOC7465236, LOC7473233, LOC7482430, LOC7492407, Potri.001G016100, Potri.001G107400, Potri.001G217500, Potri.001G274200, Potri.001G376100, Potri.001G376200, Potri.002G226300, Potri.002G228000, Potri.003G124000, Potri.004G053700, Potri.006G036700, Potri.006G071401, Potri.008G093500, Potri.008G120800, Potri.008G130800, Potri.009G020300, Potri.009G068800, Potri.010G111200,
Potri.010G130400, Potri.010G160600, Potri.011G063700, Potri.011G063750, Potri.011G096800, Potri.011G096900, Potri.012G059600, Potri.012G138100, Potri.012G138200, Potri.013G023500, Potri.014G156600, Potri.015G139900, Potri.015G139966, Potri.016G034950, Potri.019G090800, Potri.019G090900, Potri.019G091100

Activity (3):
- Potri.002G055566
- Potri.005G096200
- Potri.005G206901

Activity (13):
LOC127904198, LOC18104358, LOC18107504, LOC7461368, LOC7462972, LOC7465589, LOC7484687, LOC7485270, LOC7485282, LOC7489419, LOC7493352, LOC7495755, LOC7495768

Phytosulfokine activity (14):
LOC18095565, LOC7478620, LOC7462319, LOC18097988, LOC7497737, LOC7492021, LOC7488858, LOC7472645, LOC112328773, LOC7497305, Potri.009G085600, LOC7471469, LOC7459073, LOC7461261

Activity (10):
- LOC112328231 (uncharacterized LOC112328231)
- LOC7455276 (receptor protein-tyrosine kinase CEPR2)
- LOC7474889 (precursor of CEP5)
- LOC7488181 (receptor protein-tyrosine kinase CEPR1)
- Potri.004G234800
- Potri.005G136700
- Potri.007G041400
- Potri.007G041500
- Potri.007G042000
- Potri.014G034500

Activity (8):
LOC7464012, LOC7465374, LOC7477782, LOC7478731, LOC7484428, LOC7497335, Potri.002G028000, Potri.005G234850

Activity (12):
LOC18106810, Potri.005G057400, Potri.010G131500, Potri.008G114600, LOC18103071, Potri.013G074000, Potri.007G110700, LOC7469568, Potri.016G134100, Potri.005G189900, LOC7476371, Potri.002G070401

Activity (20):
- Potri.018G072101
- LOC127905815 (small polypeptide DEVIL 11-like)
- LOC18094655 (small polypeptide DEVIL 22)
- Potri.010G030100
- Potri.002G173750
- LOC18097624 (small polypeptide DEVIL 3)
- Potri.001G087150
- LOC7466278 (small polypeptide DEVIL 14)
- LOC18100168 (small polypeptide DEVIL 16)
- LOC112328393 (small polypeptide DEVIL 4)
- Potri.008G057800
- Potri.003G073900
- Potri.008G035900
- Potri.010G226250
- LOC112324645 (small polypeptide DEVIL 3)
- LOC7485694 (small polypeptide DEVIL 13)
- Potri.002G235101
- Potri.008G202000
- LOC18102580 (small polypeptide DEVIL 4)
- LOC18102004 (small polypeptide DEVIL 13)

Activity (7):
LOC7456622 LOC7469500 LOC7484865 LOC112327911 LOC7454496 LOC18101476 LOC7482097

Activity (21):
- LOC18093978 (uncharacterized LOC18093978)
- LOC18099634 (LRR receptor-like serine/threonine-protein kinase RGI5)
- LOC7457760 (leucine-rich repeat receptor-like serine/threonine-protein kinase RGI4)
- LOC7485937 (uncharacterized LOC7485937)
- LOC7468756 (LRR receptor-like serine/threonine-protein kinase RGI5)
- LOC7482244 (protein GOLVEN 6)
- LOC7457645 (LRR receptor-like serine/threonine-protein kinase RGI3)
- Potri.007G077300
- LOC18105186 (root meristem growth factor 10)
- Potri.002G144400
- LOC7458068 (leucine-rich repeat receptor-like serine/threonine-protein kinase RGI4)
- LOC18103529 (LRR receptor-like serine/threonine-protein kinase RGI3)
- LOC7481245 (LRR receptor-like serine/threonine-protein kinase RGI1)
- LOC18094004 (uncharacterized LOC18094004)
- Potri.005G087000
- LOC7460527 (LRR receptor-like serine/threonine-protein kinase RGI1)
- Potri.003G109601
- LOC7467829 (LRR receptor-like serine/threonine-protein kinase RGI1)
- LOC7474680 (uncharacterized LOC7474680)
- LOC112324936 (uncharacterized LOC112324936)
- LOC7492451 (LRR receptor-like serine/threonine-protein kinase RGI2)

Activity (10):
LOC18094022, LOC7465499, LOC7478286, Potri.001G049700, Potri.001G075201, Potri.001G381100, Potri.002G241300, Potri.003G156000, Potri.011G102400, Potri.012G019400

MapMan bin: Phytohormone action > signalling peptides > NCRP (non-cysteine-rich-peptide) category
Identifier: 11.10.1
Parent bin: Phytohormone action > signalling peptides
Child terms with annotated genes: Phytohormone action > signalling peptides > NCRP (non-cysteine-rich-peptide) category > PIP/PIPL-peptide activity (20); Phytohormone action > signalling peptides > NCRP (non-cysteine-rich-peptide) category > CLE-peptide activity (42); Phytohormone action > signalling peptides > NCRP (non-cysteine-rich-peptide) category > IMA/FEP-peptide activity (3); Phytohormone action > signalling peptides > NCRP (non-cysteine-rich-peptide) category > PNP-peptide activity (13); Phytohormone action > signalling peptides > NCRP (non-cysteine-rich-peptide) category > phytosulfokine activity (14); Phytohormone action > signalling peptides > NCRP (non-cysteine-rich-peptide) category > CEP-peptide activity (10); Phytohormone action > signalling peptides > NCRP (non-cysteine-rich-peptide) category > CIF-peptide activity (8); Phytohormone action > signalling peptides > NCRP (non-cysteine-rich-peptide) category > IDL-peptide activity (12); Phytohormone action > signalling peptides > NCRP (non-cysteine-rich-peptide) category > DVL/ROT-peptide activity (20); Phytohormone action > signalling peptides > NCRP (non-cysteine-rich-peptide) category > TDL-peptide activity (7); Phytohormone action > signalling peptides > NCRP (non-cysteine-rich-peptide) category > GLV/RGF/CLEL-peptide activity (21); Phytohormone action > signalling peptides > NCRP (non-cysteine-rich-peptide) category > CLE-TDIF-peptide activity (10)
